One subsystem of Model Exported from COBRA Toolbox (emilpaulitz/PCM), a genome-scale metabolic model of Adiantum capillus-veneris: 4 reactions and 12 genes.

- alpha-Ketoglutarate, 2-Oxoglutarate + H+, proton + L-Isoleucine ⇌ Glutamate + (S)-3-Methyl-2-oxopentanoic acid in the chloroplast. L-Isoleucine:2-oxoglutarate aminotransferase (EC 2.6.1.42), encoded by LOC147460602.
- NAD+ + CoA + 3 H+, proton + (S)-3-Methyl-2-oxopentanoic acid ⇌ NADH + CO2, carbon dioxide + (S)-2-Methylbutanoyl-CoA in the chloroplast. (S)-3-methyl-2-oxopentanoate:NAD+ 2-oxidoreductase (CoA-methylbutanoylating) (EC 1.2.1.25), encoded by lcl_JABFUD020000001.1_prot_KAI5084060.1_279 or rbcL_GeneID:807346_ribulose. Evidence and GPR from Uniprot or BRENDA
- (2S,3S)-3-Hydroxy-2-methylbutanoyl-CoA ⇌ H2O, water + 2-Methylbut-2-enoyl-CoA in the chloroplast. (2S,3S)-3-hydroxy-2-methylbutanoyl-CoA hydro-liase (EC 4.2.1.17), encoded by Naga_100220g12 or Naga_100034g21 or Naga_100466g3 or Naga_100113g7 or Naga_100196g7 or Naga_100268g10 or Naga_100001g38 or Naga_100006g36 or Naga_100006g32. Evidence and GPR from Uniprot or BRENDA
- [FA0705] CoA 2:0 [Acetyl coenzyme A] + Propanoyl-CoA ⇌ CoA + 2-Methylacetoacetyl-CoA in the chloroplast. acetyl-CoA:propanoyl-CoA 2-C-acetyltransferase; (EC 2.3.1.16, 2.3.1.9), no gene assigned. Evidence and GPR from Uniprot or BRENDA

Subsystem: MetaCyc:L-isoleucine degradation I